Organism: Eucalyptus grandis
Source: MapMan bin assignment (PLAZA 5.0)

Photosystem II (110):
Eucgr.B01572, LOC104440811, LOC104444821, Eucgr.E02607, LOC104419277, LOC104455535, LOC104422808, LOC104448144, LOC104448260, LOC104449816, LOC104423750, Eucgr.K03191, LOC104440810, LOC104421994, LOC104418635, LOC104426988, Eucgr.D00321, LOC120285894, Eucgr.E01114, LOC104452536, LOC104418329, Eucgr.K03081, LOC104433848, LOC104432572, Eucgr.B01006,
LOC104450722, LOC104450748, LOC104434588, LOC104415735, LOC104448970, Eucgr.K03094, LOC104448660, LOC104418202, Eucgr.I02539, Eucgr.B01008, LOC104441530, LOC104425120, LOC104452817, Eucgr.F03556, Eucgr.K03086, Eucgr.L03611, LOC104449417, Eucgr.F03245, Eucgr.K00001, LOC104450223, LOC104437289, LOC104453817, LOC104415465, LOC104454267, Eucgr.L00901,
LOC104439012, Eucgr.E02404, LOC104423094, LOC104448495, LOC104420646, LOC104449645, LOC104414618, LOC104454516, LOC104440809, LOC104448516, LOC104427457, LOC104441813, LOC104434692, LOC104452190, LOC104421599, Eucgr.B02051, LOC104440251, LOC104422662, LOC104414679, LOC104450023, LOC104415723, LOC104450133, LOC104441149, LOC104419072, LOC104425224,
LOC104440663, LOC104415529, LOC104422352, LOC104437648, LOC104418568, LOC104423671, Eucgr.B01895, LOC104424876, LOC104417876, LOC104433464, LOC104443618, Eucgr.L03049, LOC104456794, LOC104437454, LOC104441433, Eucgr.G02234, LOC104438552, LOC104450629, LOC104426441, LOC104433866, LOC104443326, LOC104424434, LOC104448251, LOC104426897, LOC104426378,
LOC104449539, LOC104454394, LOC104442364, LOC104426439, LOC104418569, LOC104422276, LOC104419918, Eucgr.K03092, LOC104442147, LOC104425125

Cytochrome b6/f complex (19):
- Eucgr.C03526
- Eucgr.E01113
- Eucgr.E02606
- Eucgr.I02540
- Eucgr.J01554
- Eucgr.K01772
- LOC104418790 (uncharacterized LOC104418790)
- LOC104419096 (hypothetical protein)
- LOC104424393 (protein COFACTOR ASSEMBLY OF COMPLEX C SUBUNIT B CCB2, chloroplastic)
- LOC104425841 (uncharacterized LOC104425841)
- LOC104436432 (uncharacterized LOC104436432)
- LOC104440214 (cytochrome b6-f complex iron-sulfur subunit, chloroplastic)
- LOC104448387 (cytochrome b6-f complex iron-sulfur subunit, chloroplastic)
- LOC104450161 (cytochrome c-type biogenesis ccda-like chloroplastic protein)
- LOC104452655 (cytochrome c biogenesis protein CCS1, chloroplastic)
- LOC104452932 (protein COFACTOR ASSEMBLY OF COMPLEX C SUBUNIT B CCB3, chloroplastic)
- LOC104453242 (uncharacterized LOC104453242)
- LOC104454568 (uncharacterized LOC104454568)
- LOC104457231 (thioredoxin-like protein HCF164, chloroplastic)

Cytb6/f to PS-I electron carriers (1):
LOC104444594

Photosystem I (29):
Eucgr.C03960 Eucgr.C04130 Eucgr.E02608 Eucgr.H00828 Eucgr.H03534 Eucgr.I02538 Eucgr.L03440 LOC104418117 LOC104419275 LOC104419910 LOC104421798 LOC104423096 LOC104424499 LOC104424516 LOC104425181 LOC104425915 LOC104432555 LOC104433673 LOC104433798 LOC104433956 LOC104438020 LOC104438344 LOC104440741 LOC104445608 LOC104447896
LOC104449529 LOC104449885 LOC104450382 LOC104456878

Linear electron flow (11):
LOC104433975, LOC104452656, LOC104419651, LOC104453553, Eucgr.G01505, LOC104421130, LOC104453526, LOC104419978, LOC104443375, LOC104443562, LOC104421303

Cyclic electron flow (2):
- LOC104414439 (protein PROTON GRADIENT REGULATION 5, chloroplastic)
- LOC104441821 (PGR5-like protein 1A, chloroplastic)

Chlororespiration (44):
LOC104422340, Eucgr.L02948, LOC104451664, LOC104453690, LOC104434228, Eucgr.E03967, LOC104433920, Eucgr.L03253, LOC104433221, LOC104425984, LOC104425265, LOC104438450, LOC104433762, LOC104449058, Eucgr.A02747, LOC104456450, LOC104415657, LOC104420288, LOC104425983, Eucgr.F02062, LOC104448352, LOC104437528, LOC104454269, LOC104419424, LOC104425264,
LOC104437926, LOC104456142, LOC104431277, Eucgr.A02745, LOC104450208, LOC104418238, Eucgr.I00205, LOC104453858, LOC104437481, LOC104450626, LOC104449901, LOC104442447, Eucgr.A02746, LOC104421384, LOC104452696, LOC104445658, LOC104441201, LOC104450545, LOC104432900

ATP synthase complex (8):
- Eucgr.H02991
- Eucgr.K01127
- LOC104429083 (uncharacterized LOC104429083)
- LOC104440706 (uncharacterized LOC104440706)
- LOC104441281 (protein CONSERVED ONLY IN THE GREEN LINEAGE 160, chloroplastic)
- LOC104445706 (ATP synthase gamma chain, chloroplastic)
- LOC104448229 (ATP synthase gamma chain, chloroplastic)
- LOC104450797 (ATP synthase subunit delta, chloroplastic)

MapMan bin: Photosynthesis > photophosphorylation
Identifier: 1.1
Parent bin: Photosynthesis
Child terms with annotated genes: Photosynthesis > photophosphorylation > photosystem II (110); Photosynthesis > photophosphorylation > cytochrome b6/f complex (19); Photosynthesis > photophosphorylation > Cytb6/f to PS-I electron carriers (1); Photosynthesis > photophosphorylation > photosystem I (29); Photosynthesis > photophosphorylation > linear electron flow (11); Photosynthesis > photophosphorylation > cyclic electron flow (2); Photosynthesis > photophosphorylation > chlororespiration (44); Photosynthesis > photophosphorylation > ATP synthase complex (8)
